DUMP biosynthesis in Gigaspora margarita

Class: Pyrimidine metabolism. Proteins placed by automatic annotation (unreviewed entries).

Sub-pathway: dUMP from dCTP (dUTP route)
Step 2 of 2: dUTP diphosphatase (EC 3.6.1.23). Genes: F8M41_012323 (A0A8H3X042), F8M41_003877 (A0A8H3XCJ8)
  dUTP + H2O = dUMP + diphosphate + H(+) [RHEA:10248]
